Organism: Oceanimonas doudoroffii. Proteins placed by automatic annotation (unreviewed entries).

Sub-pathway: dimethylallyl diphosphate from (2E)-4-hydroxy-3-methylbutenyl diphosphate
Step 1 of 1: 4-hydroxy-3-methylbut-2-enyl diphosphate reductase (EC 1.17.7.4). Genes: ispH (B6S08_13455, A0A233RCF3)
  dimethylallyl diphosphate + 2 oxidized [2Fe-2S]-[ferredoxin] + H2O = (2E)-4-hydroxy-3-methylbut-2-enyl diphosphate + 2 reduced [2Fe-2S]-[ferredoxin] + 2 H(+) [RHEA:24825]
  isopentenyl diphosphate + 2 oxidized [2Fe-2S]-[ferredoxin] + H2O = (2E)-4-hydroxy-3-methylbut-2-enyl diphosphate + 2 reduced [2Fe-2S]-[ferredoxin] + 2 H(+) [RHEA:24488]

Pathway: dimethylallyl diphosphate biosynthesis (isoprenoid biosynthesis) in Oceanimonas doudoroffii.
